beta-Lactam resistance - Francisella hispaniensis 3523
KEGG pathway fcn01501
Organism: Francisella hispaniensis 3523 (Prokaryotes > Bacteria > other Gammaproteobacteria > Francisella)
Projected from a reference pathway through KEGG orthologs, so not all of it need apply to this organism.
Class: Human Diseases > Drug resistance: antimicrobial

Interactions and regulation (reference wiring, genes placed by orthology):
* FN3523_0669 [penP]/FN3523_0802 [penP] inhibits beta-Lactam antibiotics.
* beta-Lactam antibiotics inhibits FN3523_0547 [ftsI] and the complex of RND multidrug efflux transporter + FN3523_1673 [acrA] + FN3523_1775 [tolC]/FN3523_1347 [oprM].
* beta-Lactam antibiotics indirectly activates FN3523_1700 [ampG] and FN3523_1657 [oppA] group (FN3523_1657 [oppA], FN3523_1656 [oppB], FN3523_1655 [oppC], FN3523_1654 [oppD], FN3523_1653 [oppF]).
* FN3523_1657 [oppA] group indirectly activates FN3523_0979 [nagZ]/FN3523_1540 [nagZ].
* FN3523_1700 [ampG] indirectly activates FN3523_0979 [nagZ]/FN3523_1540 [nagZ].

Genes:
* FN3523_1700: AmpG permease [K08218]
* FN3523_0979: Beta-hexosaminidase [K01207; EC 3.2.1.52]
* FN3523_1540: Beta-hexosaminidase [K01207; EC 3.2.1.52]
* FN3523_1657: Oligopeptide ABC transporter, periplasmic oligopeptide-binding protein oppA [K15580]
* FN3523_1656: Oligopeptide transport system permease protein oppB [K15581]
* FN3523_1655: Oligopeptide transport system permease protein oppC [K15582]
* FN3523_1654: peptide/opine/nickel uptake transporter (PepT) family protein [K15583]
* FN3523_1653: peptide/opine/nickel uptake transporter (PepT) family protein [K10823]
* FN3523_0669: Beta-lactamase [K17836; EC 3.5.2.6]
* FN3523_0802: Beta-lactamase [K17836; EC 3.5.2.6]
* FN3523_1673: Putative Co/Zn/Cd efflux system membrane fusion protein [K03585]
* RND multidrug efflux transporter (FN3523_1674): Acriflavin resistance protein [K18138]
* FN3523_1347: Outer membrane component of tripartite multidrug resistance system [K18139]
* FN3523_1775: outer membrane efflux protein, tolC precursor [K12340]
* FN3523_0547: Cell division protein FtsI (Peptidoglycan synthetase) [K03587; EC 3.4.16.4]
